AGORA2 Clostridium papyrosolvens DSM 2782: Pentose phosphate pathway
Organism: Clostridium papyrosolvens DSM 2782
19 reactions and 27 genes.

- ATP + 2-deoxy-D-ribose → 2-deoxy-D-ribose 5-phosphate(2-) + ADP + proton in the cytosol. Deoxyribokinase (EC 2.7.1.15), encoded by CPAP_RS00505 or CPAP_RS19550.
- 2-deoxy-D-ribose 5-phosphate(2-) ⇌ Acetaldehyde + Glyceraldehyde 3-phosphate in the cytosol. 2-Deoxy-D-ribose-5-phosphate acetaldehyde-lyase (EC 4.1.2.4), encoded by CPAP_RS15625.
- 2-Dehydro-3-deoxy-D-gluconate 6-phosphate ⇌ Glyceraldehyde 3-phosphate + Pyruvate in the cytosol. 2-dehydro-3-deoxy-D-gluconate-6-phosphate (EC 4.1.2.14), encoded by CPAP_RS07850 and CPAP_RS07850.
- Glyceraldehyde 3-phosphate + Sedoheptulose 7-phosphate ⇌ D-Erythrose 4-phosphate + D-Fructose 6-phosphate in the cytosol. Transaldolase (EC 2.2.1.2), encoded by CPAP_RS01875 or CPAP_RS01885.
- Sedoheptulose 1,7-bisphosphate ⇌ Dihydroxyacetone phosphate + D-Erythrose 4-phosphate in the cytosol. Sedoheptulose 1,7-bisphosphate D-glyceraldehyde-3-phosphate-lyase (EC 4.1.2.13), encoded by CPAP_RS02765.
- D-Erythrose 4-phosphate + D-xylulose 5-phosphate(2-) ⇌ D-Fructose 6-phosphate + Glyceraldehyde 3-phosphate in the cytosol. Transketolase (EC 2.2.1.1), encoded by CPAP_RS06965 or (CPAP_RS06750 or CPAP_RS01865) or (CPAP_RS06745 or CPAP_RS01860).
- alpha-D-Ribose 5-phosphate + D-xylulose 5-phosphate(2-) ⇌ Glyceraldehyde 3-phosphate + Sedoheptulose 7-phosphate in the cytosol. Transketolase (EC 2.2.1.1), encoded by CPAP_RS06965 or (CPAP_RS01865 or CPAP_RS06750) or (CPAP_RS06745 or CPAP_RS01860).
- ATP + Sedoheptulose 7-phosphate → ADP + proton + Sedoheptulose 1,7-bisphosphate in the cytosol. ATPSedoheptulose 7-phosphate 1-phosphotransferase (EC 2.7.1.11), encoded by CPAP_RS02760 or CPAP_RS19730.
- 2-Deoxy-D-ribose 1-phosphate ⇌ 2-deoxy-D-ribose 5-phosphate(2-) in the cytosol. 2-Deoxy-D-Ribose 1-Phosphate 1, 5-Phosphomutase Ec:5.4.2.7, encoded by CPAP_RS07810.
- D-gluconate → 2-Dehydro-3-deoxy-D-gluconate + Water in the cytosol. Gluconate dehydratase (EC 4.2.1.39), encoded by CPAP_RS03990.
- ATP + D-gluconate → 6-Phospho-D-gluconate + ADP + proton in the cytosol. gluconokinase (EC 2.7.1.12), encoded by CPAP_RS18600.
- alpha-D-Ribose 1-phosphate ⇌ alpha-D-Ribose 5-phosphate in the cytosol. Phosphopentomutase (EC 5.4.2.-, 5.4.2.2, 5.4.2.7), encoded by CPAP_RS07810.
- ATP + alpha-D-Ribose 5-phosphate ⇌ AMP + proton + 5-Phospho-alpha-D-ribose 1-diphosphate in the cytosol. Phosphoribosylpyrophosphate Synthetase (EC 2.7.6.1), encoded by CPAP_RS08035.
- alpha-D-Ribose 5-phosphate ⇌ D-ribulose 5-phosphate(2-) in the cytosol. Ribose-5-Phosphate Isomerase (EC 5.3.1.6), encoded by CPAP_RS01870 or CPAP_RS11045 or CPAP_RS12025.
- D-ribulose 5-phosphate(2-) ⇌ D-xylulose 5-phosphate(2-) in the cytosol. Ribulose 5-Phosphate 3-Epimerase (EC 5.1.3.1), encoded by CPAP_RS11670.
- ATP + D-ribose → ADP + proton + alpha-D-Ribose 5-phosphate in the cytosol. Ribokinase (EC 2.7.1.15), encoded by CPAP_RS19550 or CPAP_RS00505.
- ATP + D-ribulose → ADP + proton + D-ribulose 5-phosphate(2-) in the cytosol. D-Ribulokinase (EC 2.7.1.47), encoded by CPAP_RS00450 or CPAP_RS15595.
- ATP + L-Ribulose → ADP + proton + L-Ribulose 5-phosphate in the cytosol. L-ribulokinase (L-ribulose) (EC 2.7.1.16), encoded by CPAP_RS15595 or CPAP_RS00450.
- ATP + D-xylulose → ADP + proton + D-xylulose 5-phosphate(2-) in the cytosol. Xylulokinase (EC 2.7.1.17), encoded by CPAP_RS04170 or CPAP_RS15390 or CPAP_RS09200.

Genes: CPAP_RS00505, CPAP_RS19550, CPAP_RS15625, CPAP_RS07850, CPAP_RS02765, CPAP_RS03990, CPAP_RS18600, CPAP_RS02760, CPAP_RS19730, CPAP_RS07810, CPAP_RS08035, CPAP_RS00450, CPAP_RS15595, CPAP_RS11670, CPAP_RS01870, CPAP_RS11045, CPAP_RS12025, CPAP_RS01875, CPAP_RS01885, CPAP_RS06965, CPAP_RS01865, CPAP_RS06750, CPAP_RS06745, CPAP_RS01860, CPAP_RS04170, CPAP_RS15390, CPAP_RS09200